Vancomycin resistance - Lactobacillus paragasseri
KEGG pathway lpw01502
Organism: Lactobacillus paragasseri (Prokaryotes > Bacteria > Bacilli > Lactobacillus)
Derived from the reference map by orthology, which does not show that the pathway is active here.
Class: Human Diseases > Drug resistance: antimicrobial

[Genes]
- ddlA (LpgJCM5343_01070): D-alanine-D-alanine ligase [K01921; EC 6.3.2.4]
- alr (LpgJCM5343_02640): alanine racemase [K01775; EC 5.1.1.1]
- murF (LpgJCM5343_02610): UDP-N-acetylmuramoyl-tripeptide--D-alanyl-D-alanine ligase [K01929; EC 6.3.2.10]
- mraY (LpgJCM5343_12070): phospho-N-acetylmuramoyl-pentapeptide transferase [K01000; EC 2.7.8.13]
- murG (LpgJCM5343_12050): UDP-N-acetylglucosamine--N-acetylmuramyl-(pentapeptide) pyrophosphoryl-undecaprenol N-acetylglucosamine transferase [K02563; EC 2.4.1.227]
